Histidine biosynthesis in Urbifossiella limnaea ETA A1

Genome GCF_007747215.1 (Planctomycetota); 9 of 11 orthologous groups present.

- PrsA, Phosphoribosylpyrophosphate synthetase (COG0462; EC 2.7.6.1): ETAA1_RS02050 (WP_145233873.1, 320 aa)
  D-ribose 5-phosphate + ATP = 5-phospho-alpha-D-ribose 1-diphosphate + AMP + H(+)
- HisG, ATP phosphoribosyltransferase (COG0040; EC 2.4.2.17): ETAA1_RS03645 (WP_145234395.1, 292 aa)
  1-(5-phospho-beta-D-ribosyl)-ATP + diphosphate = 5-phospho-alpha-D-ribose 1-diphosphate + ATP
- HisA, Phosphoribosylformimino-5-aminoimidazole carboxamide ribonucleotide (ProFAR) isomerase (COG0106; EC 5.3.1.16): ETAA1_RS13180 (WP_145238777.1, 247 aa)
  1-(5-phospho-beta-D-ribosyl)-5-[(5-phospho-beta-D-ribosylamino)methylideneamino]imidazole-4-carboxamide = 5-[(5-phospho-1-deoxy-D-ribulos-1-ylimino)methylamino]-1-(5-phospho-beta-D-ribosyl)imidazole-4-carboxamide
- HisF, Imidazole glycerol-phosphate, synthase subunit (COG0107; EC 4.3.2.10): ETAA1_RS13385 (WP_145238884.1, 260 aa)
  5-[(5-phospho-1-deoxy-D-ribulos-1-ylimino)methylamino]-1-(5-phospho-beta-D-ribosyl)imidazole-4-carboxamide + L-glutamine = D-erythro-1-(imidazol-4-yl)glycerol 3-phosphate + 5-amino-1-(5-phospho-beta-D-ribosyl)imidazole-4-carboxamide + L-glutamate + H(+)
- HisH, Imidazole glycerol-phosphate synthase, glutamine amidotransferase subunit (COG0118; EC 4.3.2.10): ETAA1_RS20835 (WP_145241880.1, 205 aa)
  5-[(5-phospho-1-deoxy-D-ribulos-1-ylimino)methylamino]-1-(5-phospho-beta-D-ribosyl)imidazole-4-carboxamide + L-glutamine = D-erythro-1-(imidazol-4-yl)glycerol 3-phosphate + 5-amino-1-(5-phospho-beta-D-ribosyl)imidazole-4-carboxamide + L-glutamate + H(+)
- HisB2, Imidazole glycerol-phosphate dehydratase (COG0131; EC 4.2.1.19): ETAA1_RS10380 (WP_145237285.1, 195 aa)
  D-erythro-1-(imidazol-4-yl)glycerol 3-phosphate = 3-(imidazol-4-yl)-2-oxopropyl phosphate + H2O
- HisB1/GmhB, Histidinol phosphatase, HAD superfamily (COG0241; EC 3.1.3.15): ETAA1_RS03345 (WP_145234293.1, 197 aa)
  L-histidinol phosphate + H2O = L-histidinol + phosphate
- HIS2, Histidinol phosphatase, PHP family (COG1387; EC 3.1.3.15): ETAA1_RS00120 (WP_145233210.1, 580 aa)
  L-histidinol phosphate + H2O = L-histidinol + phosphate
- HisD, Histidinol dehydrogenase (COG0141; EC 1.1.1.23): ETAA1_RS10390 (WP_145237290.1, 474 aa)
  L-histidinol + 2 NAD(+) + H2O = L-histidine + 2 NADH + 3 H(+)
Not found in this genome: HisI2 (COG0140), HisI1 (COG0139)
